L-valine biosynthesis in Leptospira ilyithenensis

Class: Amino-acid biosynthesis. Proteins placed by automatic annotation (unreviewed entries).

Sub-pathway: L-valine from pyruvate
Step 1 of 4: acetolactate synthase (EC 2.2.1.6). Genes: ilvB (EHS11_18305, A0A4R9LLP6), ilvB (EHS11_06135, A0A4R9LSM4), ilvN (EHS11_06140, A0A4V3JX83)
  2 pyruvate + H(+) = (2S)-2-acetolactate + CO2 [RHEA:25249]
Step 2 of 4: ketol-acid reductoisomerase (NADP(+)) (EC 1.1.1.86); ketol-acid reductoisomerase [NAD(P)(+)] (EC 1.1.1.383). Genes: ilvC (EHS11_17785, A0A4V3JWN6)
  (2R)-2,3-dihydroxy-3-methylbutanoate + NADP(+) = (2S)-2-acetolactate + NADPH + H(+) [RHEA:22068]
  (2R,3R)-2,3-dihydroxy-3-methylpentanoate + NADP(+) = (S)-2-ethyl-2-hydroxy-3-oxobutanoate + NADPH + H(+) [RHEA:13493]
Step 3 of 4: dihydroxy-acid dehydratase (EC 4.2.1.9). Genes: ilvD (EHS11_18945, A0A4R9LNW9)
  (2R,3R)-2,3-dihydroxy-3-methylpentanoate = (S)-3-methyl-2-oxopentanoate + H2O [RHEA:27694]
  (2R)-2,3-dihydroxy-3-methylbutanoate = 3-methyl-2-oxobutanoate + H2O [RHEA:24809]
Step 4 of 4: branched-chain-amino-acid transaminase (EC 2.6.1.42). Genes: ilvE (EHS11_07315, A0A4R9LR47)
  L-valine + 2-oxoglutarate = 3-methyl-2-oxobutanoate + L-glutamate [RHEA:24813]
  L-isoleucine + 2-oxoglutarate = (S)-3-methyl-2-oxopentanoate + L-glutamate [RHEA:24801]
  L-leucine + 2-oxoglutarate = 4-methyl-2-oxopentanoate + L-glutamate [RHEA:18321]
